Organism: Streptomyces liliifuscus. Proteins placed by automatic annotation (unreviewed entries).

Other members. Genes: JEQ17_31910 (A0A7T7KZA8)

Pathway: L-arabinan degradation (glycan metabolism) in Streptomyces liliifuscus.
